Coenzyme metabolism > molybdenum cofactor biosynthesis > precursor Z biosynthesis > accessory protein (CNX3)
Medicago truncatula, MapMan bin assignment (PLAZA 5.0)

Identifier: 7.1.1.2
Parent bin: Coenzyme metabolism > molybdenum cofactor biosynthesis > precursor Z biosynthesis

Genes assigned to this bin (2):
- Medtr1g114590
- Medtr5g015740
